Selenocompound metabolism - Usitatibacter palustris
KEGG pathway upl00450
Organism: Usitatibacter palustris (Prokaryotes > Bacteria > Betaproteobacteria > Usitatibacter)
Genes are placed on KEGG's reference pathway by orthology. The organism may not use every step.
Class: Metabolism > Metabolism of other amino acids

[Reactions]
* Hydrogen selenide => Selenophosphoric acid. ATP + Hydrogen selenide + H2O <=> AMP + Selenophosphoric acid + Orthophosphate (R03595, EC 2.7.9.3). Catalysed by selenide, water dikinase: selD (DSM104440_01404).
* Selenate => Adenylyl selenate. ATP + Selenate <=> Diphosphate + Adenylyl selenate (R04929, EC 2.7.7.4). Catalysed by sulfate adenylyltransferase subunit 1: cysNC (DSM104440_02420); sulfate adenylyltransferase subunit 2: cysD (DSM104440_02419).
* L-Selenocysteine => L-Selenocystathionine. O-Phosphorylhomoserine + L-Selenocysteine <=> L-Selenocystathionine + Orthophosphate (R04944, EC 2.5.1.48). Catalysed by cystathionine gamma-synthase: metB (DSM104440_02076).
* L-Selenocystathionine => Selenohomocysteine. L-Selenocystathionine + H2O <=> Selenohomocysteine + Ammonia + Pyruvate (R04941, EC 4.4.1.13). Catalysed by cysteine-S-conjugate beta-lyase: metC (DSM104440_00261).
* Selenohomocysteine => L-Selenomethionine. Selenohomocysteine + 5-Methyltetrahydropteroyltri-L-glutamate <=> L-Selenomethionine + Tetrahydropteroyltri-L-glutamate (R09365, EC 2.1.1.13, 2.1.1.14). Catalysed by 5-methyltetrahydrofolate--homocysteine methyltransferase: metH (DSM104440_03392); 5-methyltetrahydropteroyltriglutamate--homocysteine methyltransferase: metE (DSM104440_02696).
* L-Selenomethionine => Selenomethionyl-tRNA(Met). ATP + L-Selenomethionine + tRNA(Met) <=> AMP + Diphosphate + Selenomethionyl-tRNA(Met) (R04773, EC 6.1.1.10). Catalysed by methionyl-tRNA synthetase: metG (DSM104440_01314).
* L-Selenocysteine => L-Selenocystathionine. O-Succinyl-L-homoserine + L-Selenocysteine <=> L-Selenocystathionine + Succinate (R04946, EC 2.5.1.48). Catalysed by cystathionine gamma-synthase: metB.
* Selenite => Hydrogen selenide. Hydrogen selenide + 3 NADP+ + 3 H2O <=> Selenite + 3 NADPH + 5 H+ (R03596, EC 1.8.1.9). Catalysed by thioredoxin reductase (NADPH): DSM104440_02336, DSM104440_03601.
* Methylselenic acid => Methaneselenol. 2 NADPH + 2 H+ + Methylselenic acid <=> 2 NADP+ + 2 H2O + Methaneselenol (R09372, EC 1.8.1.9). Catalysed by thioredoxin reductase (NADPH): DSM104440_02336, DSM104440_03601.
